Pathway: SNARE interactions in vesicular transport - Oncorhynchus clarkii lewisi (westslope cutthroat trout)
KEGG pathway ocla04130
Organism: Oncorhynchus clarkii lewisi (westslope cutthroat trout) (Eukaryotes > Animals > Fishes > other Teleostei)
Derived from the reference map by orthology, which does not show that the pathway is active here.
Class: Genetic Information Processing > Folding, sorting and degradation

[Interactions and regulation (reference wiring, genes placed by orthology)]
Key: -> activation, -| inhibition, => induced expression, =| repressed expression, --- binding, -+- dissociation, ..> indirect effect, -/- lost interaction, ... state change.
vamp3/139372615 [VAMP2]/139392090 [VAMP2] -> 139423157 [STX1A]
139377261 [SEC22]/139407613 [SEC22] -> the complex of use1 + 139370761 [STX18]

[Genes]
139423157: syntaxin-1A-like isoform X1 [K04560]
139388051: syntaxin-5-like [K08490]
139370761: syntaxin-18-like [K08492]
vti1b (139383439): vesicle transport through interaction with t-SNAREs homolog 1B [K08493]
139382407: Golgi SNAP receptor complex member 1 [K08495]
139364722: Golgi SNAP receptor complex member 2-like [K08496]
139364979: syntaxin-6-like isoform X1 [K08498]
use1 (139410278): unconventional SNARE in the endoplasmic reticulum protein 1 [K08507]
snap29 (139416224): synaptosomal-associated protein 29 [K08509]
139422808: vesicle-associated membrane protein 8 [K08512]
139408549: vesicle-associated membrane protein 5-like [K08514]
139366607: vesicle-associated membrane protein 7 [K08515]
139377261: vesicle-trafficking protein SEC22b-B-like [K08517]
139407613: vesicle-trafficking protein SEC22b-B-like [K08517]
139372615: vesicle-associated membrane protein 2-like [K13504]
139392090: vesicle-associated membrane protein 2-like [K13504]
vamp3 (139413471): vesicle-associated membrane protein 3 [K13505]
